One subsystem of Pantoea.stewartii_model (LanCong07/maize), a genome-scale metabolic model of Pantoea stewartii: 4 reactions.
The model file names no subsystems; reactions are grouped by the subsystem or pathway that their identifiers have in BiGG, VMH, KEGG or MetaCyc, so a group may be only a fragment of its pathway.

Boundary reactions, cytosol, leaves the system: Phosphate.
Boundary reactions, extracellular space, both ways: (R)-Pantothenate; Succinate; Thiamin.

Subsystem: Transport of unknown mechanism